MapMan bin: Cell wall organisation > hemicellulose > xyloglucan > modification and degradation > xyloglucan O-acetyltransferase (AXY4)
Species: Pisum sativum
Database: MapMan bin assignment (PLAZA 5.0)
Identifier: 21.2.1.2.2
Parent bin: Cell wall organisation > hemicellulose > xyloglucan > modification and degradation

Genes assigned to this bin (8):
- Psat2g109400
- Psat2g107680
- Psat2g109360
- Psat7g164560
- Psat2g107600
- Psat2g109200
- Psat0s560g0040
- Psat2g107720
